Carbohydrate-active enzymes of one genome, by CAZy family (locus or protein name [GenBank protein]).
Glycoside Hydrolases (GH) in 15 proteins; GlycosylTransferases (GT) in 39 proteins; Carbohydrate Esterases (CE) in 3 proteins; Carbohydrate-Binding Modules (CBM) in 5 proteins

GH3
  FYB62_09000 (NagZ) [QGB03566.1]
GH23
  FYB62_01045 [QGB02161.1]
  FYB62_05890 [QGB03027.1]
GH23+CBM50+CBM50
  FYB62_19560 [QGB05447.1]
GH31
  FYB62_18960 [QGB05343.1]
GH73
  FYB62_07615 (FlgJ) [QGB03327.1]
GH77
  FYB62_14795 (MalQ) [QGB04581.1]
GH102
  FYB62_21130 [QGB05737.1]
GH103
  FYB62_15875 (MltB) [QGB04771.1]
  FYB62_16170 [QGB04822.1]
GHnc
  FYB62_12230 [QGB04146.1]
  FYB62_20580 [QGB05637.1]
  FYB62_07940 (MltG) [QGB03385.1]
GT1
  FYB62_02465 [QGB02423.1]
GT2
  FYB62_08705 [QGB03518.1]
  FYB62_18290 [QGB05221.1]
  FYB62_15130 [QGB04641.1]
  FYB62_11825 (PgaC) [QGB04077.1]
  FYB62_19495 [QGB05435.1]
GT4
  FYB62_08725 [QGB03522.1]
  FYB62_04065 [QGB02705.1]
  FYB62_00750 [QGB05997.1]
  FYB62_00705 [QGB02099.1]
  FYB62_00465 [QGB02053.1]
  FYB62_01110 [QGB02174.1]
  FYB62_08695 [QGB03516.1]
  FYB62_04055 [QGB02703.1]
  FYB62_15110 [QGB04637.1]
  FYB62_08710 [QGB03519.1]
  FYB62_01005 [QGB02154.1]
  FYB62_04060 [QGB02704.1]
  FYB62_00770 [QGB02110.1]
  FYB62_00785 [QGB02113.1]
  FYB62_21500 [QGB05805.1]
  FYB62_04045 [QGB02701.1]
GT5
  FYB62_14755 (GlgA) [QGB04579.1]
GT9
  FYB62_00810 (WaaC) [QGB02118.1]
  FYB62_08740 [QGB03525.1]
GT19
  FYB62_07850 (LpxB) [QGB03370.1]
GT28
  FYB62_19090 (MurG) [QGB05368.1]
GT30
  FYB62_00815 [QGB02119.1]
GT51
  FYB62_08310 [QGB03446.1]
  FYB62_13165 (PbpC) [QGB04312.1]
  FYB62_00380 [QGB02037.1]
  FYB62_20010 (MtgA) [QGB05530.1]
GT104
  FYB62_12210 (EarP) [QGB04142.1]
GT119
  FYB62_19095 (FtsW) [QGB05369.1]
  FYB62_20645 (RodA) [QGB05649.1]
GT121
  FYB62_17670 [QGB05104.1]
GTnc
  FYB62_00745 [QGB02106.1]
  FYB62_00680 [QGB02094.1]
  FYB62_17675 [QGB05105.1]
CE4
  FYB62_03515 [QGB02607.1]
CE4+GH153
  FYB62_11830 (PgaB) [QGB04078.1]
CE11
  FYB62_19060 [QGB05362.1]
CBM48+GH13
  FYB62_14770 (GlgB) [QGB04580.1]
CBM50
  FYB62_15560 [QGB04713.1]
  FYB62_02575 (LysM) [QGB02440.1]
  FYB62_00115 [QGB01986.1]

This is Bordetella parapertussis J786.